FAD biosynthesis in Pontibacter arcticus

Class: Cofactor biosynthesis. Proteins placed by automatic annotation (unreviewed entries).

Sub-pathway: FAD from FMN
Step 1 of 1: FAD synthase (EC 2.7.7.2); riboflavin kinase (EC 2.7.1.26). Genes: DP923_07110 (A0A364RFC0)
  FMN + ATP + H(+) = FAD + diphosphate [RHEA:17237]
  riboflavin + ATP = FMN + ADP + H(+) [RHEA:14357]
